TCA cycle, glyoxylate bypass in Lentibacter algarum SH36

Genome GCF_030159915.1 (Alphaproteobacteria); 1 of 2 orthologous groups present.

- AceB, Malate synthase (COG2225; EC 2.3.3.9): LentiSH36_RS08235 (WP_089890032.1, 713 aa)
  glyoxylate + acetyl-CoA + H2O = (S)-malate + CoA + H(+)
Not found in this genome: AceA (COG2224)
